MapMan bin: RNA biosynthesis > transcriptional regulation > MYB  transcription factor superfamily > transcription factor (MYB)
Species: Vanilla planifolia
Database: MapMan bin assignment (PLAZA 5.0)
Identifier: 15.5.2.1
Parent bin: RNA biosynthesis > transcriptional regulation > MYB  transcription factor superfamily

Genes assigned to this bin (107):
HPP92_000784, HPP92_001122, HPP92_001162, HPP92_001222, HPP92_001307, HPP92_001308, HPP92_001523, HPP92_001741, HPP92_001769, HPP92_002004, HPP92_002283, HPP92_002327, HPP92_002361, HPP92_002528, HPP92_002635, HPP92_002655, HPP92_002822, HPP92_002880, HPP92_002891, HPP92_003312, HPP92_003320, HPP92_003932, HPP92_004285, HPP92_004441, HPP92_004819,
HPP92_004919, HPP92_005349, HPP92_005385, HPP92_005671, HPP92_006096, HPP92_006140, HPP92_006677, HPP92_007239, HPP92_007286, HPP92_007321, HPP92_007581, HPP92_007683, HPP92_008036, HPP92_008603, HPP92_008873, HPP92_008876, HPP92_009646, HPP92_010115, HPP92_010577, HPP92_010597, HPP92_011003, HPP92_011244, HPP92_011354, HPP92_012363, HPP92_012671,
HPP92_012761, HPP92_012937, HPP92_013039, HPP92_013782, HPP92_014127, HPP92_014290, HPP92_014319, HPP92_014373, HPP92_014453, HPP92_014538, HPP92_014662, HPP92_014814, HPP92_014857, HPP92_015097, HPP92_015603, HPP92_016258, HPP92_016708, HPP92_016912, HPP92_016961, HPP92_017151, HPP92_017239, HPP92_017591, HPP92_017693, HPP92_018213, HPP92_018584,
HPP92_018916, HPP92_019247, HPP92_019337, HPP92_019431, HPP92_019457, HPP92_020424, HPP92_021020, HPP92_021030, HPP92_021107, HPP92_021145, HPP92_021588, HPP92_021876, HPP92_022169, HPP92_022582, HPP92_023405, HPP92_023492, HPP92_023914, HPP92_023946, HPP92_024694, HPP92_024722, HPP92_025109, HPP92_025484, HPP92_026444, HPP92_026509, HPP92_026745,
HPP92_026808, HPP92_027160, HPP92_027438, HPP92_027479, HPP92_027586, HPP92_027924, HPP92_028579
